Clusters of the STRING functional association network
Organism: Shewanella xiamenensis

Mixed, incl. TonB-dependent Receptor Plug Domain, and TonB, C-terminal: ODR84189.1, ODR84215.1, ODR84250.1, ODR84251.1, ODR84252.1, ODR84253.1, ODR84254.1, ODR84255.1, ODR84256.1, ODR84257.1, hmuV, ODR84290.1, ODR84300.1, ODR84301.1, ODR84568.1, ODR84624.1, ODR85096.1, ODR85246.1, ODR85408.1, ODR85441.1, ODR87932.1, ODR85535.1, ODR85720.1, ODR85799.1, ODR85829.1, ODR85898.1, ODR85899.1, ODR86510.1, ODR86753.1, ODR86754.1, ODR88012.1, ODR86755.1, ODR86756.1, ODR86757.1, ODR86854.1, ODR86892.1, ODR87539.1, ODR87650.1, ODR87687.1, ODR87688.1, ODR88087.1, ODR87689.1, ODR88088.1, ODR87690.1
Mixed, incl. TonB-dependent Receptor Plug Domain, and TonB, C-terminal: ODR84189.1, ODR84215.1, ODR84250.1, ODR84251.1, ODR84252.1, ODR84253.1, ODR84254.1, ODR84255.1, ODR84256.1, ODR84257.1, hmuV, ODR84290.1, ODR84300.1, ODR84301.1, ODR84568.1, ODR84624.1, ODR85096.1, ODR85246.1, ODR85408.1, ODR85441.1, ODR87932.1, ODR85535.1, ODR85720.1, ODR85799.1, ODR85829.1, ODR85898.1, ODR85899.1, ODR86510.1, ODR86753.1, ODR86754.1, ODR88012.1, ODR86755.1, ODR86756.1, ODR86757.1, ODR86854.1, ODR86892.1, ODR87539.1, ODR87650.1
Fatty acid biosynthesis, and Acetyl-CoA carboxylase: ODR84509.1, ODR87545.1, fabG-3, ODR87548.1, fabH, fabH-2, ODR87714.1
TonB-dependent Receptor Plug Domain, and TonB, C-terminal: ODR84189.1, ODR84215.1, ODR84568.1, ODR84624.1, ODR85096.1, ODR85246.1, ODR85408.1, ODR85441.1, ODR87932.1, ODR85535.1, ODR85720.1, ODR85799.1, ODR85829.1, ODR85898.1, ODR85899.1, ODR86510.1, ODR86753.1, ODR86754.1, ODR88012.1, ODR86755.1, ODR86756.1, ODR86757.1, ODR86854.1, ODR86892.1, ODR87539.1, ODR87650.1
TonB-dependent Receptor Plug Domain, and TonB, C-terminal: ODR84189.1, ODR84215.1, ODR84568.1, ODR84624.1, ODR85408.1, ODR85441.1, ODR87932.1, ODR85720.1, ODR85799.1, ODR85829.1, ODR86510.1, ODR86753.1, ODR86754.1, ODR88012.1, ODR86755.1, ODR86756.1, ODR86757.1, ODR86892.1, ODR87539.1, ODR87650.1
Mixed, incl. Siderophore transmembrane transporter activity, and MotA/TolQ/ExbB proton channel: ODR84189.1, ODR84215.1, ODR84568.1, ODR85408.1, ODR85441.1, ODR87932.1, ODR85829.1, ODR86510.1, ODR86753.1, ODR86754.1, ODR88012.1, ODR86755.1, ODR86756.1, ODR86757.1, ODR87650.1
Siderophore transmembrane transporter activity, and MotA/TolQ/ExbB proton channel: ODR84189.1, ODR84215.1, ODR85408.1, ODR85441.1, ODR86753.1, ODR86754.1, ODR88012.1, ODR86755.1, ODR86756.1, ODR86757.1
MotA/TolQ/ExbB proton channel, and Gram-negative bacterial TonB protein: ODR86753.1, ODR86754.1, ODR88012.1, ODR86755.1, ODR86756.1
TonB dependent receptor: ODR84568.1, ODR87932.1, ODR85829.1, ODR86510.1, ODR87650.1
Mixed, incl. FecCD transport family, and Periplasmic binding protein: ODR84250.1, ODR84251.1, ODR84252.1, ODR84253.1, ODR84254.1, ODR84255.1, ODR84256.1, ODR84257.1, hmuV, ODR84290.1, ODR84300.1, ODR84301.1
Mixed, incl. Pyridoxamine 5-phosphate oxidase, and Energy transducer activity: ODR84250.1, ODR84251.1, ODR84252.1, ODR84253.1, ODR84254.1, ODR84255.1
FecCD transport family, and Periplasmic binding protein: ODR84256.1, ODR84257.1, hmuV, ODR84290.1, ODR84300.1, ODR84301.1
Mixed, incl. Ferric iron reductase FhuF-like transporter, and YCII-related: ODR87687.1, ODR87688.1, ODR88087.1, ODR87689.1, ODR88088.1, ODR87690.1
Mixed, incl. DNA integration, and GAF-like domain superfamily: ODR84628.1, ODR85625.1, ODR85628.1, xerC, ODR85631.1
PepSY-associated TM protein, and Transmembrane helix: ODR84084.1, ODR84085.1, ODR84086.1, ODR84883.1, ODR84884.1, ODR84885.1
Protein secretion by the type II secretion system, and GspF/PilC family: ODR84172.1, ODR85076.1, ODR85077.1, ODR85078.1, ODR85079.1, ODR85080.1, ODR85081.1, ODR85082.1, ODR85083.1, ODR85084.1, ODR85085.1, ODR85086.1, ODR85087.1, ODR85088.1, hslO, ODR87950.1, ODR85766.1, ODR85767.1, ODR85768.1, ODR85769.1, ODR85770.1, ODR85771.1, ODR85772.1, ODR85773.1, ODR85774.1, ODR85775.1, ODR85776.1, ODR85777.1, ODR85778.1, ODR85779.1, ODR85780.1, ODR85781.1, ODR85782.1, ODR85783.1, ODR85998.1, ODR86087.1
Protein secretion by the type II secretion system, and Pilus assembly: ODR84172.1, ODR85766.1, ODR85767.1, ODR85768.1, ODR85769.1, ODR85770.1, ODR85771.1, ODR85772.1, ODR85773.1, ODR85774.1, ODR85775.1, ODR85776.1, ODR85777.1, ODR85778.1, ODR85779.1, ODR85780.1, ODR85781.1, ODR85782.1, ODR85783.1, ODR85998.1, ODR86087.1
Protein secretion by the type II secretion system, and Pilus assembly: ODR85766.1, ODR85767.1, ODR85768.1, ODR85770.1, ODR85771.1, ODR85772.1, ODR85773.1, ODR85774.1, ODR85776.1, ODR85777.1, ODR85778.1, ODR85779.1, ODR85780.1, ODR85781.1, ODR85782.1, ODR85783.1
Mixed, incl. Secretin/TonB, short N-terminal domain, and Type II secretion system protein GspE, N-terminal: ODR85766.1, ODR85767.1, ODR85768.1, ODR85770.1, ODR85772.1, ODR85773.1, ODR85774.1
Pilin-like, and Calcium ion binding: ODR85779.1, ODR85780.1, ODR85781.1, ODR85782.1, ODR85783.1
Type II protein secretion system complex, and NolW-like: ODR85076.1, ODR85077.1, ODR85078.1, ODR85079.1, ODR85080.1, ODR85081.1, ODR85082.1, ODR85083.1, ODR85084.1, ODR85085.1, ODR85086.1, ODR85087.1
Type II protein secretion system complex: ODR85079.1, ODR85080.1, ODR85081.1, ODR85082.1, ODR85083.1
Mixed, incl. Type IV pilus-dependent motility, and Prokaryotic N-terminal methylation motif: ODR84039.1, ODR84040.1, ODR84909.1, ODR84910.1, ODR84911.1, ODR84912.1, ODR85183.1, ODR85469.1, ODR85470.1, ODR85471.1, ODR85472.1, ODR85473.1, ODR86177.1, ODR86178.1, ODR86179.1, ODR86180.1, ODR86181.1, ODR86182.1, ODR86183.1, ODR86184.1, ODR86217.1
Mixed, incl. Pilus, and Type IV pilus assembly: ODR84909.1, ODR84910.1, ODR84911.1, ODR84912.1, ODR85183.1, ODR85469.1, ODR85470.1, ODR85471.1, ODR85472.1, ODR85473.1
Type IV pilus, and Type IV pilus assembly: ODR85469.1, ODR85470.1, ODR85471.1, ODR85472.1, ODR85473.1
Type IV pilus assembly, and PilC beta-propeller domain: ODR86177.1, ODR86178.1, ODR86179.1, ODR86180.1, ODR86181.1
Mixed, incl. Phosphate ion transport, and PKD domain: ODR84517.1, ODR84577.1, ODR86374.1, ODR86376.1, ODR86495.1, ODR86632.1, ODR86633.1, pstB, ODR86635.1, ODR86769.1, ODR87005.1, ODR87185.1, ODR87257.1, ODR87258.1
Phosphate ion transport: ODR86495.1, ODR86632.1, ODR86633.1, pstB, ODR86635.1
Mixed, incl. PKD domain, and Cell-cell adhesion: ODR84517.1, ODR84577.1, ODR86769.1, ODR87005.1, ODR87185.1
Mostly uncharacterized, incl. CheC-like superfamily, and Alpha/beta hydrolase fold: ODR83911.1, ODR84133.1, ODR84466.1, ODR84467.1, ODR84468.1, ODR84469.1, ODR84478.1, ODR84559.1, ODR84560.1, ODR85270.1, ODR85897.1, ODR86346.1, ODR86538.1, ODR86539.1, ODR88003.1, ODR86844.1, ODR86883.1, ODR86884.1, ODR86950.1, efp, ODR87107.1, ODR87108.1, ODR87109.1, ODR87110.1, ODR87111.1, ODR87563.1, ODR87636.1
Mixed, incl. CheC-like superfamily, and Alpha/beta hydrolase fold: ODR83911.1, ODR84133.1, ODR84478.1, ODR85270.1, ODR85897.1, ODR86346.1, ODR86538.1, ODR86539.1, ODR88003.1, ODR86844.1, ODR86950.1, efp, ODR87107.1, ODR87108.1, ODR87109.1, ODR87110.1, ODR87111.1, ODR87563.1, ODR87636.1
Mixed, incl. CheC-like superfamily, and Serine aminopeptidase, S33: ODR83911.1, ODR84133.1, ODR84478.1, ODR85270.1, ODR85897.1, ODR86346.1, ODR88003.1, ODR86844.1, ODR86950.1, ODR87636.1
CheC-like superfamily, and Positive regulation of locomotion: ODR85897.1, ODR86346.1, ODR86844.1, ODR86950.1, ODR87636.1
Mixed, incl. Phosphopantetheine binding, and Nitronate monooxygenase: ODR86249.1, ODR86529.1, ODR86530.1, ODR87994.1, ODR86531.1, ODR86532.1, ODR86645.1, ODR86646.1, ODR86647.1, ODR86648.1
Mixed, incl. Flavodoxin, conserved site, and Glucosyltransferase activity: efp, ODR87107.1, ODR87108.1, ODR87109.1, ODR87110.1
Phosphopantetheine binding, and Nitronate monooxygenase: ODR86529.1, ODR86530.1, ODR87994.1, ODR86531.1, ODR86532.1
Mixed, incl. Gram-negative porin, and FMN binding: ODR87987.1, ODR87988.1, ODR87350.1, ODR87351.1, ODR87352.1, ODR87353.1
Phosphate transporter, and CYTH domain: ODR87963.1, ODR87964.1, ODR86008.1, ODR86009.1, ODR86065.1
Mixed, incl. POT family, and Esterase-like: ODR83907.1, ODR84623.1, ODR84839.1, ODR85230.1, ODR85231.1, ODR87930.1, ODR85713.1, ODR85815.1, ODR86081.1, ODR86200.1, ODR86266.1, ODR86267.1, ODR86453.1, ODR86478.1, ODR86479.1, ODR87998.1
Mixed, incl. POT family, and Peptidase family M13: ODR83907.1, ODR84839.1, ODR85230.1, ODR85231.1, ODR86200.1, ODR86266.1, ODR86267.1, ODR86453.1, ODR86478.1, ODR86479.1, ODR87998.1
